One subsystem of EMBL GEMs Granulicoccus phenolivorans DSM 17626, a genome-scale metabolic model of Granulicoccus phenolivorans DSM 17626: 103 reactions and 91 genes.
The model file names no subsystems; reactions are grouped by the subsystem or pathway that their identifiers have in BiGG, VMH, KEGG or MetaCyc, so a group may be only a fragment of its pathway.

1. 4-aminobenzoate synthase, EC 4.1.3.38
   4-amino-4-deoxychorismate → 4-Aminobenzoate + H+ + Pyruvate  (cytosol)
   Genes: WP_081684015.1

2. Dihydropteroate synthase, EC 2.5.1.15
   4-Aminobenzoate + 6-hydroxymethyl-dihydropterin pyrophosphate → Dihydropteroate + Diphosphate  (cytosol)
   Genes: WP_026926562.1 or WP_035758164.1

3. Dihydrofolate synthase, EC 6.3.2.17
   ATP + Dihydropteroate + L-Glutamate → ADP + 7,8-Dihydrofolate + H+ + Phosphate  (cytosol)
   Genes: WP_081683793.1

4. Dihydrofolate reductase, EC 1.5.1.3
   7,8-Dihydrofolate + H+ + NADPH ⇌ NADP+ + 5,6,7,8-Tetrahydrofolate  (cytosol)
   Genes: WP_035756573.1

5. 1-deoxy-D-xylulose 5-phosphate synthase, EC 2.2.1.7
   Glyceraldehyde 3-phosphate + H+ + Pyruvate → CO2 + 1-deoxy-D-xylulose 5-phosphate  (cytosol)
   Genes: WP_051215617.1

6. 1-deoxy-D-xylulose reductoisomerase, EC 1.1.1.267
   1-deoxy-D-xylulose 5-phosphate + H+ + NADPH → 2-C-methyl-D-erythritol 4-phosphate + NADP+  (cytosol)
   Genes: WP_026927588.1

7. 2-C-methyl-D-erythritol 4-phosphate cytidylyltransferase, EC 2.7.7.60
   2-C-methyl-D-erythritol 4-phosphate + CTP + H+ → 4-(cytidine 5'-diphospho)-2-C-methyl-D-erythritol + Diphosphate  (cytosol)
   Genes: WP_051214847.1

8. 4-(cytidine 5'-diphospho)-2-C-methyl-D-erythritol kinase, EC 2.7.1.148
   4-(cytidine 5'-diphospho)-2-C-methyl-D-erythritol + ATP → 2-phospho-4-(cytidine 5'-diphospho)-2-C-methyl-D-erythritol + ADP + H+  (cytosol)
   Genes: WP_026928026.1

9. 2-C-methyl-D-erythritol 2,4-cyclodiphosphate synthase, EC 4.6.1.12
   2-phospho-4-(cytidine 5'-diphospho)-2-C-methyl-D-erythritol → 2-C-methyl-D-erythritol 2,4-cyclodiphosphate + CMP  (cytosol)
   Genes: WP_035756628.1

10. 2C-methyl-D-erythritol 2,4 cyclodiphosphate dehydratase
   2-C-methyl-D-erythritol 2,4-cyclodiphosphate + NADH → 1-hydroxy-2-methyl-2-(E)-butenyl 4-diphosphate + H2O + NAD+  (cytosol)
   Genes: WP_035758863.1

11. 1-hydroxy-2-methyl-2-(E)-butenyl 4-diphosphate reductase (dmpp), EC 1.17.1.2
   H+ + 1-hydroxy-2-methyl-2-(E)-butenyl 4-diphosphate + NADH → Dimethylallyl diphosphate + H2O + NAD+  (cytosol)
   Genes: WP_026926517.1 or WP_026927315.1

12. Dimethylallyltranstransferase, EC 2.5.1.1
   Dimethylallyl diphosphate + Isopentenyl diphosphate → Geranyl diphosphate + Diphosphate  (cytosol)
   Genes: WP_026926716.1 or WP_081684151.1

13. Geranyltranstransferase, EC 2.5.1.10
   Geranyl diphosphate + Isopentenyl diphosphate → Farnesyl diphosphate + Diphosphate  (cytosol)
   Genes: WP_026926716.1 or WP_051215118.1 or WP_081684151.1

14. Octaprenyl pyrophosphate synthase, EC 2.5.1.90
   Farnesyl diphosphate + 5 Isopentenyl diphosphate → All-trans-Octaprenyl diphosphate + 5 Diphosphate  (cytosol)
   Genes: WP_081684151.1

15. 1,4-dihydroxy-2-naphthoate octaprenyltransferase
   1,4-Dihydroxy-2-naphthoate + All-trans-Octaprenyl diphosphate → 2-Demethylmenaquinone 8 + CO2 + H+ + Diphosphate  (cytosol)
   Genes: WP_026927690.1

16. S-adenosylmethione:2-demethylmenaquinone methyltransferase
   2-Demethylmenaquinone 8 + S-Adenosyl-L-methionine → S-Adenosyl-L-homocysteine + H+ + Menaquinone 8  (cytosol)
   Genes: WP_026925909.1 or WP_026927602.1

17. 1-hydroxy-2-methyl-2-(E)-butenyl 4-diphosphate reductase (ipdp), EC 1.17.1.2
   H+ + 1-hydroxy-2-methyl-2-(E)-butenyl 4-diphosphate + NADH → H2O + Isopentenyl diphosphate + NAD+  (cytosol)
   Genes: WP_026926517.1 or WP_026927315.1

18. Thiazole phosphate synthesis
   ATP + L-Cysteine + 1-deoxy-D-xylulose 5-phosphate + L-Tyrosine → 4-Methyl-5-(2-phosphoethyl)-thiazole + L-Alanine + AMP + CO2 + H+ + H2O + Diphosphate + 4-Hydroxy-benzyl alcohol  (cytosol)

19. Thiamine-phosphate diphosphorylase, EC 2.5.1.3
   2-Methyl-4-amino-5-hydroxymethylpyrimidine diphosphate + 4-Methyl-5-(2-phosphoethyl)-thiazole + H+ → Diphosphate + Thiamin monophosphate  (cytosol)
   Genes: WP_026926718.1 or WP_026927808.1

20. Thiamine-phosphate kinase, EC 2.7.4.16
   ATP + Thiamin monophosphate → ADP + Thiamine diphosphate  (cytosol)
   Genes: WP_035758412.1

21. 2-oxoglutarate decarboxylase, EC 4.1.1.71
   2-Oxoglutarate + H+ + Thiamine diphosphate → CO2 + Succinate semialdehyde-thiamin diphosphate anion  (cytosol)
   Genes: WP_026927688.1

22. 2-succinyl-6-hydroxy-2,4-cyclohexadiene 1-carboxylate synthase
   Isochorismate + Succinate semialdehyde-thiamin diphosphate anion → 2-Succinyl-6-hydroxy-2,4-cyclohexadiene-1-carboxylate + Pyruvate + Thiamine diphosphate  (cytosol)
   Genes: WP_026927688.1

23. O-succinylbenzoate-CoA synthase, EC 4.2.1.113
   2-Succinyl-6-hydroxy-2,4-cyclohexadiene-1-carboxylate → H2O + O-Succinylbenzoate  (cytosol)
   Genes: WP_081684129.1

24. O-succinylbenzoate-CoA ligase, EC 6.2.1.26
   ATP + CoA + O-Succinylbenzoate → AMP + Diphosphate + O-Succinylbenzoyl-CoA  (cytosol)
   Genes: WP_051215492.1

25. Naphthoate synthase, EC 4.1.3.36
   O-Succinylbenzoyl-CoA → CoA + 1,4-Dihydroxy-2-naphthoate  (cytosol)
   Genes: WP_026926335.1 or WP_035759827.1

26. Acidphosphatase, EC 3.1.3.2
   2 H2O + Thiamine diphosphate → H+ + 2 Phosphate + Thiamin  (cytosol)

27. Alanine transaminase
   L-Alanine + Pyridoxal 5'-phosphate → Pyridoxamine 5'-phosphate + Pyruvate  (cytosol)
   Genes: WP_026925802.1

28. Hypothetical enyme, EC 3.1.3.74
   H2O + Pyridoxamine 5'-phosphate → Phosphate + Pyridoxamine  (cytosol)

29. Pyridoxamine kinase, EC 2.7.1.35
   ATP + Pyridoxamine → ADP + H+ + Pyridoxamine 5'-phosphate  (cytosol)
   Genes: WP_026927452.1

30. Pyridoxamine 5'-phosphate oxidase, EC 1.4.3.5
   H2O + O2 + Pyridoxamine 5'-phosphate → Hydrogen peroxide + Ammonium + Pyridoxal 5'-phosphate  (cytosol)
   Genes: WP_026925774.1 or WP_035758945.1

31. D-alanine transaminase
   D-Alanine + Pyridoxal 5'-phosphate → Pyridoxamine 5'-phosphate + Pyruvate  (cytosol)
   Genes: WP_026925802.1

32. Pyridoxal 5-phosphate phosphatase, EC 3.1.3.74
   H2O + Pyridoxal 5'-phosphate → Phosphate + Pyridoxal  (cytosol)
   Genes: WP_026926002.1 or WP_026927452.1

33. Pyridoxal kinase, EC 2.7.1.35
   ATP + Pyridoxal → ADP + H+ + Pyridoxal 5'-phosphate  (cytosol)
   Genes: WP_026927452.1

34. 4-amino-2-methyl-5-phosphomethylpyrimidine synthetase
   5-amino-1-(5-phospho-D-ribosyl)imidazole + H2O → 4-Amino-2-methyl-5-phosphomethylpyrimidine + 2 Formate + 4 H+  (cytosol)
   Genes: WP_026927591.1

35. Phosphomethylpyrimidine kinase, EC 2.7.4.7
   4-Amino-2-methyl-5-phosphomethylpyrimidine + ATP → 2-Methyl-4-amino-5-hydroxymethylpyrimidine diphosphate + ADP  (cytosol)
   Genes: WP_026927809.1

36. 4-amino-2-methyl-5-phosphomethylpyrimidine synthetase
   5-amino-1-(5-phospho-D-ribosyl)imidazole + H2O + NAD+ → 4-Amino-2-methyl-5-phosphomethylpyrimidine + 2 Formate + 3 H+ + NADH  (cytosol)
   Genes: WP_026927591.1

37. L-aspartate oxidase, EC 1.5.99
   L-Aspartate + Fumarate → H+ + Iminoaspartate + Succinate  (cytosol)
   Genes: WP_026926783.1

38. Quinolinate synthase, EC 2.5.1.72
   Dihydroxyacetone phosphate + Iminoaspartate → 2 H2O + Phosphate + Quinolinate  (cytosol)
   Genes: WP_026926782.1

39. Nicotinate-nucleotide diphosphorylase (carboxylating), EC 2.4.2.19
   2 H+ + 5-Phospho-alpha-D-ribose 1-diphosphate + Quinolinate → CO2 + Nicotinate D-ribonucleotide + Diphosphate  (cytosol)

40. Biotin synthase, EC 2.8.1.6
   Dethiobiotin + 2 Sulfur ⇌ Biotin + Hydrogen sulfide  (cytosol)
   Genes: WP_081683879.1

41. Cobinamide adenyltransferase, EC 2.5.1.17
   ATP + Cobinamide + H+ ⇌ Adenosyl cobinamide + Inorganic triphosphate  (cytosol)
   Genes: WP_026926077.1

42. Cob(I)alamin adenosyltransferase, EC 2.5.1.17
   ATP + Cob(I)alamin + H+ ⇌ Adenosylcobalamin + Inorganic triphosphate  (cytosol)
   Genes: WP_026926077.1

43. Cobinamide adenyltransferase
   ATP + Cobinamide + H2O → Adenosyl cobinamide + Phosphate + Diphosphate  (cytosol)

44. Cob(I)alamin adenosyltransferase, EC 2.5.1.17
   ATP + Cob(I)alamin + H2O → Adenosylcobalamin + Phosphate + Diphosphate  (cytosol)

45. 3,4-Dihydroxy-2-butanone-4-phosphate synthase, EC 4.1.99.12
   D-Ribulose 5-phosphate → 3,4-dihydroxy-2-butanone 4-phosphate + Formate + H+  (cytosol)

46. Riboflavin synthase, EC 2.5.1.78
   4-(1-D-Ribitylamino)-5-aminouracil + 3,4-dihydroxy-2-butanone 4-phosphate → 6,7-Dimethyl-8-(1-D-ribityl)lumazine + 2 H2O + Phosphate  (cytosol)
   Genes: WP_026926712.1 and WP_026926713.1

47. Riboflavin synthase, EC 2.5.1.9
   2 6,7-Dimethyl-8-(1-D-ribityl)lumazine → 4-(1-D-Ribitylamino)-5-aminouracil + Riboflavin  (cytosol)
   Genes: WP_026926712.1 and WP_026926713.1

48. Riboflavin kinase, EC 2.7.1.26
   ATP + Riboflavin → ADP + FMN + H+  (cytosol)
   Genes: WP_026926908.1 or WP_051215602.1

49. FMN adenylyltransferase, EC 2.7.7.2
   ATP + FMN + H+ → FAD + Diphosphate  (cytosol)
   Genes: WP_051215602.1

50. FMN reductase, EC 1.5.1.42
   FMN + H+ + NADH → Reduced FMN + NAD+  (cytosol)
   Genes: WP_026928460.1 or WP_035759419.1 or WP_051215280.1

51. FMN reductase, EC 1.5.1.39
   FMN + H+ + NADPH → Reduced FMN + NADP+  (cytosol)
   Genes: WP_035759419.1 or WP_051215280.1

52. Erythrose 4-phosphate dehydrogenase, EC 1.2.1.72
   D-Erythrose 4-phosphate + H2O + NAD+ ⇌ 4-Phospho-D-erythronate + 2 H+ + NADH  (cytosol)

53. Erythronate 4-phosphate (4per) dehydrogenase, EC 1.1.1.290
   4-Phospho-D-erythronate + NAD+ ⇌ H+ + NADH + 2-Oxo-3-hydroxy-4-phosphobutanoate  (cytosol)

54. O-Phospho-4-hydroxy-L-threonine:2-oxoglutarate aminotransferase, EC 2.6.1.52
   L-Glutamate + 2-Oxo-3-hydroxy-4-phosphobutanoate ⇌ 2-Oxoglutarate + O-Phospho-4-hydroxy-L-threonine  (cytosol)
   Genes: WP_026925775.1

55. FAD reductase, EC 1.5.1.45
   FAD + H+ + NADH → FADH2 + NAD+  (cytosol)
   Genes: WP_051215538.1

56. Glutathione oxidoreductase, EC 1.8.1.7
   Oxidized glutathione + H+ + NADPH ⇌ 2 Reduced glutathione + NADP+  (cytosol)
   Genes: WP_026925842.1

57. GTP cyclohydrolase I, EC 3.5.4.16
   GTP + H2O → 2-Amino-4-hydroxy-6-(erythro-1,2,3-trihydroxypropyl)dihydropteridine triphosphate + Formate + H+  (cytosol)
   Genes: WP_035757811.1

58. Dihydroneopterin triphosphate pyrophosphatase, EC 3.6.1.67
   2-Amino-4-hydroxy-6-(erythro-1,2,3-trihydroxypropyl)dihydropteridine triphosphate + H2O → Dihydroneopterin monophosphate + H+ + Diphosphate  (cytosol)
   Genes: WP_026925868.1 or WP_026926398.1 or WP_051214891.1 or WP_077684793.1 or WP_081683969.1

59. Dihydroneopterin monophosphate dephosphorylase, EC 3.6.1.-
   Dihydroneopterin monophosphate + H2O → Dihydroneopterin + Phosphate  (cytosol)
   Genes: WP_026926398.1 or WP_026926429.1 or WP_077684793.1 or WP_081683826.1

60. Dihydroneopterin aldolase reversible, EC 4.1.2.25
   Dihydroneopterin ⇌ 6-hydroxymethyl dihydropterin + Glycolaldehyde  (cytosol)
   Genes: WP_026926561.1

61. 6-hydroxymethyl-dihydropterin pyrophosphokinase, EC 2.7.6.3
   6-hydroxymethyl dihydropterin + ATP → 6-hydroxymethyl-dihydropterin pyrophosphate + AMP + H+  (cytosol)
   Genes: WP_051215138.1

62. GTP cyclohydrolase II (25drapp), EC 3.5.4.25
   GTP + 3 H2O → 2,5-Diamino-6-(ribosylamino)-4-(3H)-pyrimidinone 5'-phosphate + Formate + 2 H+ + Diphosphate  (cytosol)

63. Diaminohydroxyphosphoribosylaminopryrimidine deaminase (25drapp), EC 3.5.4.26
   2,5-Diamino-6-(ribosylamino)-4-(3H)-pyrimidinone 5'-phosphate + H+ + H2O → 5-Amino-6-(5'-phosphoribosylamino)uracil + Ammonium  (cytosol)
   Genes: WP_081683926.1

64. 5-amino-6-(5-phosphoribosylamino)uracil reductase, EC 1.1.1.193
   5-Amino-6-(5'-phosphoribosylamino)uracil + H+ + NADPH → 5-Amino-6-(5'-phosphoribitylamino)uracil + NADP+  (cytosol)
   Genes: WP_051215198.1

65. Pyrimidine phosphatase, EC 3.1.3.-
   5-Amino-6-(5'-phosphoribitylamino)uracil + H2O → 4-(1-D-Ribitylamino)-5-aminouracil + Phosphate  (cytosol)

66. GTP diphosphokinase, EC 2.7.6.5
   ATP + GTP → AMP + Guanosine 3'-diphosphate 5'-triphosphate + H+  (cytosol)
   Genes: WP_081684006.1 or WP_081684016.1

67. Guanosine 3'-diphosphate 5'-triphosphate 3'-diphosphatase, EC 3.1.7.2
   Guanosine 3'-diphosphate 5'-triphosphate + H2O → GTP + Diphosphate  (cytosol)
   Genes: WP_026925881.1

68. Guanosine-5'-triphosphate,3'-diphosphate diphosphatase, EC 3.6.1.40
   Guanosine 3'-diphosphate 5'-triphosphate + H2O → H+ + Phosphate + Guanosine 3',5'-bis(diphosphate)  (cytosol)
   Genes: WP_081683870.1

69. Guanosine-3',5'-bis(diphosphate) 3'-diphosphatase, EC 3.1.7.2
   H2O + Guanosine 3',5'-bis(diphosphate) → GDP + Diphosphate  (cytosol)
   Genes: WP_026925881.1

70. Hydroxyethylthiazole kinase, EC 2.7.1.50
   4-Methyl-5-(2-hydroxyethyl)-thiazole + ATP → 4-Methyl-5-(2-phosphoethyl)-thiazole + ADP + H+  (cytosol)
   Genes: WP_051215538.1

71. Hydroxymethylpyrimidine kinase (ATP), EC 2.7.1.49
   4-Amino-5-hydroxymethyl-2-methylpyrimidine + ATP → 4-Amino-2-methyl-5-phosphomethylpyrimidine + ADP + H+  (cytosol)
   Genes: WP_026927452.1 or WP_026927809.1

72. Isochorismate synthase, EC 5.4.4.2
   Chorismate ⇌ Isochorismate  (cytosol)
   Genes: WP_035759126.1

73. 3-methyl-2-oxobutanoate hydroxymethyltransferase, EC 2.1.2.11
   3-Methyl-2-oxobutanoate + H2O + 5,10-Methylenetetrahydrofolate → 2-Dehydropantoate + 5,6,7,8-Tetrahydrofolate  (cytosol)

74. 2-dehydropantoate 2-reductase, EC 1.1.1.169
   2-Dehydropantoate + H+ + NADPH → NADP+ + (R)-Pantoate  (cytosol)
   Genes: WP_026927012.1 or WP_081684180.1

75. Pantothenate synthase, EC 6.3.2.1
   Beta-Alanine + ATP + (R)-Pantoate → AMP + H+ + (R)-Pantothenate + Diphosphate  (cytosol)
   Genes: WP_026926918.1

76. Pantothenate kinase, EC 2.7.1.33
   ATP + (R)-Pantothenate → D-4'-Phosphopantothenate + ADP + H+  (cytosol)
   Genes: WP_081684258.1

77. Phosphopantothenate-cysteine ligase, EC 6.3.2.5
   D-4'-Phosphopantothenate + CTP + L-Cysteine → N-((R)-4-Phosphopantothenoyl)-L-cysteine + CMP + H+ + Diphosphate  (cytosol)
   Genes: WP_026926899.1

78. Phosphopantothenoylcysteine decarboxylase, EC 4.1.1.36
   N-((R)-4-Phosphopantothenoyl)-L-cysteine + H+ → CO2 + Pantetheine 4'-phosphate  (cytosol)
   Genes: WP_026926899.1

79. Pantetheine-phosphate adenylyltransferase, EC 2.7.7.3
   ATP + H+ + Pantetheine 4'-phosphate → Dephospho-CoA + Diphosphate  (cytosol)
   Genes: WP_026928153.1

80. Dephospho-CoA kinase, EC 2.7.1.24
   ATP + Dephospho-CoA → ADP + CoA + H+  (cytosol)
   Genes: WP_026927312.1

81. NAD diphosphatase, EC 3.6.1.9
   H2O + NAD+ → AMP + 2 H+ + NMN  (cytosol)
   Genes: WP_026926703.1 or WP_081683730.1

82. Nicotinamide-nucleotide adenylyltransferase, EC 2.7.7.18
   ATP + H+ + NMN → NAD+ + Diphosphate  (cytosol)
   Genes: WP_035759321.1

83. NAD kinase, EC 2.7.1.23
   ATP + NAD+ → ADP + H+ + NADP+  (cytosol)
   Genes: WP_035759028.1

84. NAD nucleosidase, EC 3.5.1.-
   H2O + NAD+ → ADPribose + H+ + Nicotinamide  (cytosol)

85. Nicotinamidase, EC 3.5.1.19
   H2O + Nicotinamide → Nicotinate + Ammonium  (cytosol)
   Genes: WP_026925694.1 or WP_026926423.1

86. Ribosylnicotinamide kinase, EC 2.7.1.22
   ATP + N Ribosylnicotinamide C11H15N2O5 → ADP + H+ + NMN  (cytosol)
   Genes: WP_035759321.1 or WP_051215460.1

87. Coproporphyrinogen oxidase (O2 required), EC 1.3.3.3
   Coproporphyrinogen III + 2 H+ + O2 → 2 CO2 + 2 H2O + Protoporphyrinogen IX  (cytosol)
   Genes: WP_026926818.1

88. Protoporphyrinogen oxidase (aerobic), EC 1.3.3.4
   1.5 O2 + Protoporphyrinogen IX → 3 H2O + Protoporphyrin  (cytosol)
   Genes: WP_051215185.1 or WP_081683777.1

89. Ferrochelatase, EC 4.99.1.1
   Fe2+ + Protoporphyrin → 2 H+ + Protoheme  (cytosol)
   Genes: WP_035758333.1

90. Glutamate-1-semialdehyde aminotransferase, EC 5.4.3.8
   L-Glutamate 1-semialdehyde ⇌ 5-Amino-4-oxopentanoate  (cytosol)
   Genes: WP_026925848.1

91. Porphobilinogen synthase, EC 4.2.1.24
   2 5-Amino-4-oxopentanoate → H+ + 2 H2O + Porphobilinogen  (cytosol)
   Genes: WP_026925849.1

92. Hydroxymethylbilane synthase, EC 4.3.1.8
   H2O + 4 Porphobilinogen → Hydroxymethylbilane + 4 Ammonium  (cytosol)
   Genes: WP_081683715.1

93. Uroporphyrinogen-III synthase, EC 4.2.1.75
   Hydroxymethylbilane → H2O + Uroporphyrinogen III  (cytosol)
   Genes: WP_081683726.1

94. Uroporphyrinogen methyltransferase, EC 2.1.1.107
   2 S-Adenosyl-L-methionine + Uroporphyrinogen III → 2 S-Adenosyl-L-homocysteine + Dihydrosirohydrochlorin + H+  (cytosol)
   Genes: WP_026926576.1

95. Sirohydrochlorin dehydrogenase (NAD), EC 1.3.1.76
   Dihydrosirohydrochlorin + NAD+ → H+ + NADH + Sirohydrochlorin  (cytosol)
   Genes: WP_026926576.1

96. Sirohydrochlorin ferrochelatase, EC 4.99.1.4
   Fe2+ + Sirohydrochlorin → 3 H+ + Siroheme  (cytosol)
   Genes: WP_026926576.1

97. SHCHD3
   Dihydrosirohydrochlorin + NAD+ → H+ + NADH + Sirohydrochlorin 2  (cytosol)
   Genes: WP_026926576.1

98. Uroporphyrinogen decarboxylase (uroporphyrinogen III), EC 4.1.1.37
   4 H+ + Uroporphyrinogen III → 4 CO2 + Coproporphyrinogen III  (cytosol)
   Genes: WP_035759387.1

99. Glutamyl-tRNA reductase, EC 1.2.1.70
   L-Glutamyl-tRNA(Glu) + H+ + NADPH → L-Glutamate 1-semialdehyde + NADP+ + TRNA (Glu)  (cytosol)
   Genes: WP_026925851.1

100. Glutamyl-tRNA synthetase, EC 6.1.1.24
   ATP + L-Glutamate + TRNA (Glu) → AMP + L-Glutamyl-tRNA(Glu) + Diphosphate  (cytosol)
   Genes: WP_026927728.1

101. Pyridoxine 5'-phosphate oxidase, EC 1.4.3.5
   O2 + Pyridoxine 5'-phosphate → Hydrogen peroxide + Pyridoxal 5'-phosphate  (cytosol)
   Genes: WP_026925774.1 or WP_035758945.1

102. Pyridoxine 5-phosphate phosphatase, EC 3.1.3.74
   H2O + Pyridoxine 5'-phosphate → Phosphate + Pyridoxine  (cytosol)
   Genes: WP_026926002.1 or WP_026927452.1

103. Pyridoxine kinase, EC 2.7.1.35
   ATP + Pyridoxine → ADP + H+ + Pyridoxine 5'-phosphate  (cytosol)
   Genes: WP_026927452.1

Subsystem: Cofactor and Prosthetic Group Biosynthesis